Protein homeostasis > ubiquitin-proteasome system > ubiquitin-fold protein conjugation > RUB/NEDD8 conjugation (neddylation) > RUB conjugation E2 protein (RCE1)
Citrus clementina, MapMan bin assignment (PLAZA 5.0)

Identifier: 19.2.2.3.3
Parent bin: Protein homeostasis > ubiquitin-proteasome system > ubiquitin-fold protein conjugation > RUB/NEDD8 conjugation (neddylation)

Genes assigned to this bin (4):
- LOC18040612 (NEDD8-conjugating enzyme Ubc12)
- LOC18042565 (NEDD8-conjugating enzyme Ubc12)
- LOC18037223 (NEDD8-conjugating enzyme Ubc12)
- LOC18035183 (NEDD8-conjugating enzyme Ubc12)
